Propanoate degradation in Paraburkholderia caballeronis

Class: Organic acid metabolism. Proteins placed by automatic annotation (unreviewed entries).

Member: aconitate hydratase (EC 4.2.1.3); 2-methylcitrate dehydratase (EC 4.2.1.79). Genes: SAMN05192542_12558 (A0A1H7VJF8)
  citrate = D-threo-isocitrate [RHEA:10336]
  (2S,3S)-2-methylcitrate = 2-methyl-cis-aconitate + H2O [RHEA:17725]
Member: aconitate hydratase (EC 4.2.1.3); 2-methylisocitrate dehydratase (EC 4.2.1.99). Genes: SAMN05192542_12322 (A0A1H7V7R7)
  citrate = D-threo-isocitrate [RHEA:10336]
  (2S,3R)-3-hydroxybutane-1,2,3-tricarboxylate = 2-methyl-cis-aconitate + H2O [RHEA:17941]
Member: methylisocitrate lyase (EC 4.1.3.30). Genes: prpB (SAMN05192542_1042, A0A1H7KPI0), prpB (SAMN05192542_12861, A0A1H7VZ69)
  (2S,3R)-3-hydroxybutane-1,2,3-tricarboxylate = pyruvate + succinate [RHEA:16809]
